# Vitamin B6 metabolism - Azoarcus sp. DD4
KEGG pathway azr00750
Organism: Azoarcus sp. DD4 (Prokaryotes > Bacteria > Betaproteobacteria > Azoarcus)
Projected from a reference pathway through KEGG orthologs, so not all of it need apply to this organism.
Class: Metabolism > Metabolism of cofactors and vitamins

## Pyridoxal phosphate biosynthesis, erythrose-4P => pyridoxal-P (module M00124, partly present)
Step 1: D-Erythrose 4-phosphate <=> 4-Phospho-D-erythronate. D-Erythrose 4-phosphate + NAD+ + H2O <=> 4-Phospho-D-erythronate + NADH + H+ (R01825, EC 1.2.1.72). Catalysed by D-erythrose 4-phosphate dehydrogenase: gapA (CJ010_15145).
Step 2: 4-Phospho-D-erythronate <=> 2-Oxo-3-hydroxy-4-phosphobutanoate. Reaction R04210. No gene is listed for this step.
Step 3: 2-Oxo-3-hydroxy-4-phosphobutanoate <=> O-Phospho-4-hydroxy-L-threonine. O-Phospho-4-hydroxy-L-threonine + 2-Oxoglutarate <=> 2-Oxo-3-hydroxy-4-phosphobutanoate + L-Glutamate (R05085, EC 2.6.1.52). Catalysed by phosphoserine aminotransferase: CJ010_06435.
Step 4: O-Phospho-4-hydroxy-L-threonine => 2-Amino-3-oxo-4-phosphonooxybutyrate. O-Phospho-4-hydroxy-L-threonine + NAD+ <=> 2-Amino-3-oxo-4-phosphonooxybutyrate + NADH + H+ (R05681, EC 1.1.1.262). Catalysed by 4-hydroxythreonine-4-phosphate dehydrogenase: pdxA (CJ010_18085).
Step 5: 2-Amino-3-oxo-4-phosphonooxybutyrate => 3-Amino-2-oxopropyl phosphate. 2-Amino-3-oxo-4-phosphonooxybutyrate <=> 3-Amino-2-oxopropyl phosphate + CO2 (R07406, EC 1.1.1.262). Catalysed by 4-hydroxythreonine-4-phosphate dehydrogenase: pdxA.
Step 6: 3-Amino-2-oxopropyl phosphate => Pyridoxine phosphate. 3-Amino-2-oxopropyl phosphate + 1-Deoxy-D-xylulose 5-phosphate <=> Pyridoxine phosphate + Orthophosphate + 2 H2O (R05838, EC 2.6.99.2). Catalysed by pyridoxine 5-phosphate synthase: CJ010_10170.
Step 7: Pyridoxine phosphate => Pyridoxal phosphate. Reaction R00278. No gene is listed for this step.

## Further reactions
  O-Phospho-4-hydroxy-L-threonine => 4-Hydroxy-L-threonine. O-Phospho-4-hydroxy-L-threonine + H2O <=> 4-Hydroxy-L-threonine + Orthophosphate (R05086, EC 4.2.3.1). Catalysed by threonine synthase: CJ010_13290.
